XMP biosynthesis via de novo pathway in Trueperella bialowiezensis

Class: Purine metabolism. Proteins placed by automatic annotation (unreviewed entries).

Sub-pathway: XMP from IMP
Step 1 of 1: IMP dehydrogenase (EC 1.1.1.205). Genes: guaB (NCTC13354_00488, A0A3S4YX78)
  IMP + NAD(+) + H2O = XMP + NADH + H(+) [RHEA:11708]
